Phenylalanine metabolism in Pasteurella dagmatis
Subsystem of 754.3 (emmamglass/PATHGENN), a genome-scale metabolic model of Pasteurella dagmatis. It holds 8 reactions and 12 genes.
The model file names no subsystems; reactions are grouped by the subsystem or pathway that their identifiers have in BiGG, VMH, KEGG or MetaCyc, so a group may be only a fragment of its pathway.
The model names genes by KEGG entries, such as serm:CLM71_11395. These are probably homologs, not this organism's own genes.

1. Phenylalanine Transaminase (rxn38254_c), EC 2.6.1.1, 2.6.1.5, 2.6.1.57
   Phenylpyruvate + L-Glutamate <-> L-Phenylalanine + 2-Oxoglutarate  (cytosol)
   Genes: pdag:4362423_00759 or pdag:4362423_01128 or pdag:4362423_02109

2. N-Benzoylglycine amidohydrolase (rxn01037_c), EC 3.5.1.32
   Hippurate + H2O <-> Benzoate + Glycine  (cytosol)
   Genes: serm:CLM71_11395

3. 2-phenylacetamide amidohydrolase (rxn32389_c), EC 3.5.1.4
   2-Phenylacetamide + H2O + H+ <-> NH3 + PACT  (cytosol)
   Genes: lagg:B0E33_10030

4. Phenylacetate-Coa Ligase (rxn30045_c), EC 6.2.1.30
   ATP + CoA + PACT -> PPi + AMP + 2 H+ + Phenylacetyl-CoA  (cytosol)
   Genes: dov:DSCO28_35770 or dwd:DSCW_47150

5. phenylacetyl-CoA:quinone oxidoreductase (rxn04999_c), EC 1.17.5.1
   2 Chinone + H2O + Phenylacetyl-CoA <-> Phenylglyoxylyl-CoA + 2 Quinol  (cytosol)
   Genes: shd:SUTH_01621 or tmz:Tmz1t_0198 or acom:CEW83_03760

6. phenylglyoxylyl-CoA hydrolase (rxn05047_c), EC 3.1.2.25
   H2O + Phenylglyoxylyl-CoA -> Benzoylformate + CoA + H+  (cytosol)
   Genes: shd:SUTH_01621 or tmz:Tmz1t_0198 or acom:CEW83_03760

7. 2,3-Dehydroadipyl-Coa Hydratase (rxn37816_c), EC 4.2.1.17
   (3S)-3-Hydroxyadipyl-CoA <-> 5-Carboxy-2-pentenoyl-CoA + H2O  (cytosol)
   Genes: dex:HWD60_13890

8. Acetaldehyde Dehydrogenase (Acetylating) (rxn32711_c), EC 1.2.1.10
   NAD + CoA + Acetaldehyde <-> NADH + Acetyl-CoA + H+  (cytosol)
   Genes: pdag:4362423_01775

Genes: dov:DSCO28_35770, dwd:DSCW_47150, pdag:4362423_00759, pdag:4362423_01128, pdag:4362423_02109, serm:CLM71_11395, shd:SUTH_01621, tmz:Tmz1t_0198, acom:CEW83_03760, lagg:B0E33_10030, dex:HWD60_13890, pdag:4362423_01775